Heme A biosynthesis in Thalassospira profundimaris

Class: Porphyrin-containing compound metabolism. Proteins placed by automatic annotation (unreviewed entries).

Sub-pathway: heme A from heme O
Step 1 of 1: heme a synthase (EC 1.17.99.9). Genes: ctaA (TH30_15785, A0A367WS77), ctaA (TH25_07735, A0A367XG39)
  Fe(II)-heme o + 2 A + H2O = Fe(II)-heme a + 2 AH2 [RHEA:63388]
